Organism: Prunus mume
Source: PlantRegMap
Method: promoter scan with the factor's binding motif, no further support

Genes with the motif in their promoter (602):
ETR1, LOC103318532, LOC103318567, LOC103318576, LOC103318605, LOC103318622, LOC103318631, LOC103318641, LOC103318776, LOC103318812, LOC103318829, LOC103318928, LOC103319030, LOC103319038, LOC103319046, LOC103319084, LOC103319095, LOC103319108, LOC103319109, LOC103319169, LOC103319187, LOC103319220, LOC103319275, LOC103319288, LOC103319315,
LOC103319340, LOC103319382, LOC103319456, LOC103319464, LOC103319483, LOC103319489, LOC103319541, LOC103319543, LOC103319547, LOC103319563, LOC103319607, LOC103319627, LOC103319732, LOC103319775, LOC103319785, LOC103319788, LOC103319928, LOC103320116, LOC103320158, LOC103320182, LOC103320185, LOC103320263, LOC103320316, LOC103320319, LOC103320424,
LOC103320576, LOC103320645, LOC103320664, LOC103320680, LOC103320714, LOC103320727, LOC103320734, LOC103320843, LOC103320868, LOC103320871, LOC103320887, LOC103320925, LOC103321034, LOC103321063, LOC103321073, LOC103321094, LOC103321230, LOC103321254, LOC103321343, LOC103321371, LOC103321418, LOC103321482, LOC103321529, LOC103321554, LOC103321610,
LOC103321698, LOC103321699, LOC103321800, LOC103321815, LOC103321817, LOC103321887, LOC103321969, LOC103322091, LOC103322101, LOC103322156, LOC103322160, LOC103322203, LOC103322234, LOC103322250, LOC103322317, LOC103322356, LOC103322357, LOC103322382, LOC103322425, LOC103322429, LOC103322450, LOC103322451, LOC103322469, LOC103322474, LOC103322570,
LOC103322573, LOC103322574, LOC103322580, LOC103322680, LOC103322714, LOC103322781, LOC103322796, LOC103322805, LOC103322834, LOC103322986, LOC103323056, LOC103323133, LOC103323160, LOC103323209, LOC103323228, LOC103323279, LOC103323337, LOC103323447, LOC103323470, LOC103323505, LOC103323542, LOC103323621, LOC103323683, LOC103323733, LOC103323805,
LOC103323807, LOC103323823, LOC103323827, LOC103323872, LOC103323904, LOC103324012, LOC103324052, LOC103324086, LOC103324087, LOC103324098, LOC103324131, LOC103324154, LOC103324157, LOC103324221, LOC103324271, LOC103324390, LOC103324484, LOC103324587, LOC103324590, LOC103324623, LOC103324696, LOC103324786, LOC103324789, LOC103324845, LOC103325008,
LOC103325009, LOC103325020, LOC103325027, LOC103325102, LOC103325112, LOC103325123, LOC103325199, LOC103325216, LOC103325237, LOC103325280, LOC103325368, LOC103325376, LOC103325479, LOC103325502, LOC103325541, LOC103325545, LOC103325546, LOC103325609, LOC103325614, LOC103325685, LOC103325711, LOC103325719, LOC103325763, LOC103325766, LOC103325864,
LOC103325871, LOC103325893, LOC103325926, LOC103325935, LOC103325963, LOC103325970, LOC103326113, LOC103326133, LOC103326202, LOC103326271, LOC103326279, LOC103326298, LOC103326359, LOC103326368, LOC103326381, LOC103326418, LOC103326515, LOC103326595, LOC103326606, LOC103326613, LOC103326618, LOC103326620, LOC103326681, LOC103326871, LOC103326897,
LOC103326939, LOC103326967, LOC103326974, LOC103326975, LOC103327032, LOC103327033, LOC103327038, LOC103327196, LOC103327428, LOC103327447, LOC103327563, LOC103327606, LOC103327641, LOC103327687, LOC103327809, LOC103327812, LOC103327825, LOC103327832, LOC103327833, LOC103327837, LOC103327899, LOC103327914, LOC103327946, LOC103327964, LOC103327970,
LOC103327997, LOC103328014, LOC103328040, LOC103328047, LOC103328138, LOC103328150, LOC103328233, LOC103328238, LOC103328265, LOC103328317, LOC103328329, LOC103328343, LOC103328413, LOC103328721, LOC103328880, LOC103328924, LOC103329015, LOC103329200, LOC103329255, LOC103329257, LOC103329263, LOC103329291, LOC103329346, LOC103329362, LOC103329376,
LOC103329459, LOC103329461, LOC103329530, LOC103329562, LOC103329613, LOC103329650, LOC103329817, LOC103329870, LOC103329920, LOC103329977, LOC103330025, LOC103330132, LOC103330139, LOC103330310, LOC103330411, LOC103330452, LOC103330458, LOC103330470, LOC103330519, LOC103330594, LOC103330622, LOC103330666, LOC103330673, LOC103330711, LOC103330792,
LOC103330850, LOC103330867, LOC103330970, LOC103330975, LOC103331011, LOC103331014, LOC103331024, LOC103331030, LOC103331087, LOC103331117, LOC103331144, LOC103331197, LOC103331206, LOC103331238, LOC103331244, LOC103331316, LOC103331322, LOC103331347, LOC103331381, LOC103331392, LOC103331412, LOC103331427, LOC103331512, LOC103331600, LOC103331603,
LOC103331652, LOC103331681, LOC103331690, LOC103331704, LOC103331793, LOC103331919, LOC103331959, LOC103332030, LOC103332109, LOC103332143, LOC103332178, LOC103332265, LOC103332319, LOC103332336, LOC103332346, LOC103332547, LOC103332650, LOC103332672, LOC103332738, LOC103332740, LOC103332764, LOC103332791, LOC103332963, LOC103333018, LOC103333077,
LOC103333139, LOC103333174, LOC103333175, LOC103333187, LOC103333274, LOC103333313, LOC103333334, LOC103333374, LOC103333389, LOC103333393, LOC103333413, LOC103333458, LOC103333581, LOC103333645, LOC103333657, LOC103333734, LOC103333746, LOC103333786, LOC103333804, LOC103333921, LOC103333925, LOC103333957, LOC103334087, LOC103334088, LOC103334196,
LOC103334197, LOC103334311, LOC103334379, LOC103334432, LOC103334461, LOC103334466, LOC103334632, LOC103334677, LOC103334712, LOC103334811, LOC103334850, LOC103334919, LOC103334931, LOC103334987, LOC103335086, LOC103335106, LOC103335108, LOC103335123, LOC103335154, LOC103335161, LOC103335230, LOC103335384, LOC103335500, LOC103335554, LOC103335613,
LOC103335683, LOC103335685, LOC103335688, LOC103335689, LOC103335709, LOC103335749, LOC103335768, LOC103335770, LOC103335785, LOC103335801, LOC103335861, LOC103335886, LOC103335898, LOC103335919, LOC103335927, LOC103335935, LOC103335994, LOC103336130, LOC103336168, LOC103336274, LOC103336286, LOC103336307, LOC103336311, LOC103336315, LOC103336330,
LOC103336333, LOC103336403, LOC103336412, LOC103336430, LOC103336431, LOC103336446, LOC103336468, LOC103336509, LOC103336540, LOC103336600, LOC103336611, LOC103336653, LOC103336658, LOC103336695, LOC103336783, LOC103336805, LOC103336808, LOC103336838, LOC103336849, LOC103336894, LOC103336988, LOC103337009, LOC103337055, LOC103337069, LOC103337071,
LOC103337132, LOC103337270, LOC103337274, LOC103337279, LOC103337282, LOC103337318, LOC103337469, LOC103337527, LOC103337556, LOC103337600, LOC103337642, LOC103337657, LOC103337688, LOC103337751, LOC103337783, LOC103337810, LOC103337819, LOC103337936, LOC103338061, LOC103338068, LOC103338110, LOC103338297, LOC103338392, LOC103338518, LOC103338610,
LOC103338635, LOC103338691, LOC103338723, LOC103338788, LOC103338874, LOC103338958, LOC103338962, LOC103338990, LOC103339044, LOC103339082, LOC103339110, LOC103339144, LOC103339191, LOC103339201, LOC103339231, LOC103339233, LOC103339251, LOC103339313, LOC103339387, LOC103339418, LOC103339436, LOC103339483, LOC103339558, LOC103339704, LOC103339718,
LOC103339906, LOC103339929, LOC103339933, LOC103339979, LOC103339981, LOC103339985, LOC103339995, LOC103340046, LOC103340058, LOC103340125, LOC103340167, LOC103340240, LOC103340310, LOC103340340, LOC103340342, LOC103340344, LOC103340404, LOC103340479, LOC103340480, LOC103340531, LOC103340537, LOC103340549, LOC103340565, LOC103340579, LOC103340716,
LOC103340853, LOC103340875, LOC103340939, LOC103340966, LOC103341011, LOC103341063, LOC103341090, LOC103341145, LOC103341176, LOC103341272, LOC103341277, LOC103341467, LOC103341500, LOC103341501, LOC103341529, LOC103341569, LOC103341579, LOC103341629, LOC103341841, LOC103341849, LOC103341933, LOC103341935, LOC103342010, LOC103342037, LOC103342077,
LOC103342105, LOC103342233, LOC103342294, LOC103342296, LOC103342305, LOC103342410, LOC103342412, LOC103342516, LOC103342552, LOC103342557, LOC103342610, LOC103342634, LOC103342649, LOC103342652, LOC103342660, LOC103342719, LOC103342752, LOC103342768, LOC103342800, LOC103342965, LOC103343062, LOC103343063, LOC103343151, LOC103343198, LOC103343202,
LOC103343277, LOC103343348, LOC103343734, LOC103343744, LOC103343847, LOC103343909, LOC103344258, LOC103344432, LOC103344489, LOC103344531, LOC103344561, LOC103344579, LOC103344625, LOC103344628, LOC103344629, LOC103344708, LOC107880079, LOC107880131, LOC107880143, LOC107880144, LOC107880258, LOC107880393, LOC107880418, LOC107880432, LOC107880669,
LOC107880745, LOC107880789, LOC107880793, LOC107880812, LOC107880892, LOC107880973, LOC107881002, LOC107881004, LOC107881196, LOC107881223, LOC107881352, LOC107881433, LOC107881608, LOC107881621, LOC107881690, LOC107881753, LOC107881863, LOC107881895, TRNAD-GUC, TRNAE-UUC, TRNAG-GCC, TRNAH-GUG, TRNAK-CUU, TRNAL-AAG, TRNAR-UCU,
TRNAS-AGA, TRNAS-GCU

Regulon: LOC103333707 targets
